Plant polysaccharide degradation in Prevotella buccalis DNF00985
Subsystem of AGORA2 Prevotella buccalis DNF00985, a genome-scale metabolic model of Prevotella buccalis DNF00985, version 2.01. It holds 4 reactions and 2 genes.
Reactions are grouped by the subsystem they have in other AGORA2 strains.

- H2O + Melibiose → D-Galactose + D-glucose in the cytoplasm. a-galactosidase (melibiose) (EC 3.2.1.22), encoded by HMPREF2140_RS00660 or HMPREF2140_RS07780. MetaNetX MNXR93706.
- H2O + Stachyose ⇌ D-Galactose + Raffinose in the cytoplasm. a-galactosidase (stachyose) (EC 3.2.1.22), encoded by HMPREF2140_RS07780 or HMPREF2140_RS00660. MetaNetX MNXR35877.
- H2O + Raffinose → D-Galactose + Sucrose in the cytoplasm. Raffinose galactohydrolase (EC 3.2.1.22), encoded by HMPREF2140_RS00660 or HMPREF2140_RS07780. MetaNetX MNXR32322.
- H2O + Sucrose → D-Fructose + D-glucose in the cytoplasm. sucrose hydrolyzing enzyme (EC 3.2.1.26), no gene assigned. MetaNetX MNXR93687.

Genes: HMPREF2140_RS00660, HMPREF2140_RS07780